Gut microbiome atlas model msp_1210: Valine, leucine and isoleucine biosynthesis
Organism: unclassified Clostridiales 1 (metagenomic species pangenome msp_1210)
7 reactions.
The model file names no subsystems; reactions are grouped by the subsystem or pathway that their identifiers have in BiGG, VMH, KEGG or MetaCyc, so a group may be only a fragment of its pathway.

1. rxn00735, EC 1.1.1.85
   NADH + CO2 + 2-Oxobutyrate <-> NAD + D-erythro-3-Methylmalate  (cytosol)

2. rxn02751
   H2O + Citraconate <-> D-erythro-3-Methylmalate  (cytosol)

3. (R)-2-Methylmalate hydro-lyase (rxn02749), EC 4.2.1.35
   D-Citramalate <-> H2O + Citraconate  (cytosol)

4. 2-Isopropylmalate hydro-lyase (rxn02789), EC 4.2.1.33
   2-Isopropylmalate <-> H2O + 2-Isopropylmaleate  (cytosol)

5. 3-Isopropylmalate hydro-lyase (rxn02811), EC 4.2.1.33
   3-Isopropylmalate <-> H2O + 2-Isopropylmaleate  (cytosol)

6. 3-Isopropylmalate:NAD+ oxidoreductase (rxn03062), EC 1.1.1.85
   NAD + 3-Isopropylmalate <-> NADH + H+ + 2-isopropyl-3-oxosuccinate  (cytosol)

7. 2-aceto-2-hydroxybutanoate synthase (rxn08043), EC 4.1.3.18
   Pyruvate + H+ + 2-Oxobutyrate -> CO2 + 2-Aceto-2-hydroxybutanoate  (cytosol)